MapMan bin: Vesicle trafficking > post-Golgi trafficking > coat protein recruiting > ARF-GTPase activation
Species: Solanum tuberosum
Database: MapMan bin assignment (PLAZA 5.0)
Identifier: 22.3.2.3
Parent bin: Vesicle trafficking > post-Golgi trafficking > coat protein recruiting
Child terms with annotated genes: Vesicle trafficking > post-Golgi trafficking > coat protein recruiting > ARF-GTPase activation > class I ARF-GAP protein (4); Vesicle trafficking > post-Golgi trafficking > coat protein recruiting > ARF-GTPase activation > class II ARF-GAP protein (8)

Vesicle trafficking > post-Golgi trafficking > coat protein recruiting > ARF-GTPase activation > class I ARF-GAP protein (4):
- LOC102579830 (ADP-ribosylation factor GTPase-activating protein AGD3)
- PGSC0003DMG400014177
- PGSC0003DMG400026761
- PGSC0003DMG401014450

Vesicle trafficking > post-Golgi trafficking > coat protein recruiting > ARF-GTPase activation > class II ARF-GAP protein (8):
LOC102600506, LOC102597971, LOC102591862, LOC102595696, LOC102579832, LOC102586337, LOC102602036, LOC102577536
